One subsystem of AGORA2 Bacillus subtilis subsp subtilis str RO NN 1, a genome-scale metabolic model of Bacillus subtilis subsp subtilis str RO NN 1, version 2.01: 4 reactions and 9 genes.

reaction | equation | compartment | EC | gene rule | PMID
sulfite reductase (NADPH2) | 3 Water + Hydrogen sulfide + 3 Nicotinamide adenine dinucleotide phosphate ⇌ 5 proton + 3 Nicotinamide adenine dinucleotide phosphate - reduced + Sulfite | cytosol | 1.8.2.2 | I33_RS16070 and I33_RS16075 | -
FMN-dependent monooxygenase taurine | Reduced FMN + O2 + Taurine → Aminoacetaldehyde + FMN + Water + proton + Sulfite | cytosol | - | I33_RS04725 | -
AMP,sulfite:thioredoxin-disulfide oxidoreductase(adenosine-5-phosphosulfate-forming) | Water + Phosphoadenosine phosphosulfate + Reduced thioredoxin → AMP + 2 proton + hydrogenphosphate + Sulfite + Oxidized thioredoxin | cytosol | 1.8.4.10 | (I33_RS05760 or I33_RS08130) and (I33_RS05760 or I33_RS08130) | -
Thioredoxin Reductase (NADPH) | proton + Nicotinamide adenine dinucleotide phosphate - reduced + Oxidized thioredoxin → Nicotinamide adenine dinucleotide phosphate + Reduced thioredoxin | cytosol | 1.6.4.5, 1.8.1.9 | I33_RS15365 or I33_RS01810 or I33_RS11005 or I33_RS16730 | -

Genes: I33_RS05760, I33_RS08130, I33_RS16070, I33_RS16075, I33_RS04725, I33_RS15365, I33_RS01810, I33_RS11005, I33_RS16730

Subsystem: Sulfur metabolism